Clusters of the STRING functional association network
Organism: Corchorus olitorius
Each line gives the genes, then the name.

COLO4_17813, COLO4_17811, COLO4_17809, COLO4_17808, COLO4_03323 -> Allergen V5/Tpx-1-related, conserved site
COLO4_38328, COLO4_37330, COLO4_37126, COLO4_36773, COLO4_35473, COLO4_32214, COLO4_31685, COLO4_28767, COLO4_28101, COLO4_27289, COLO4_26868, COLO4_07526, COLO4_25220, COLO4_25219, COLO4_24828, COLO4_23226, COLO4_23227, COLO4_22555, COLO4_22207, COLO4_22162, COLO4_21858, COLO4_21475, COLO4_20042, COLO4_19347, COLO4_19224, COLO4_19205, COLO4_18459, COLO4_17687, COLO4_16953, COLO4_16323, COLO4_16220, COLO4_14856, COLO4_14857, COLO4_05803, COLO4_13999, COLO4_13799, COLO4_12867, COLO4_12163, COLO4_10502, COLO4_10019, COLO4_09570, COLO4_08283, COLO4_06290, COLO4_06309, COLO4_05095, COLO4_04865, COLO4_00184 -> Structural constituent of chromatin, and PKMTs methylate histone lysines
COLO4_38472, COLO4_37587, COLO4_37527, COLO4_35924, COLO4_34571, COLO4_34006, COLO4_32963, COLO4_32603, COLO4_31890, COLO4_31891, COLO4_30737, COLO4_29362, COLO4_28646, COLO4_28028, COLO4_28029, COLO4_26972, COLO4_26415, COLO4_24118, COLO4_23341, COLO4_23211, COLO4_21614, COLO4_21218, COLO4_20417, COLO4_19481, COLO4_18674, COLO4_18528, COLO4_18292, COLO4_18084, COLO4_17737, COLO4_17617, COLO4_15298, COLO4_13503, COLO4_12637, COLO4_07859, COLO4_07727, COLO4_04892 -> Mixed, incl. EMC complex, and Insertion of tail-anchored proteins into the endoplasmic reticulum membrane
COLO4_38472, COLO4_37527, COLO4_35924, COLO4_32963, COLO4_32603, COLO4_30737, COLO4_28646, COLO4_28028, COLO4_28029, COLO4_24118, COLO4_23341, COLO4_21614, COLO4_19481, COLO4_18292, COLO4_18084, COLO4_17617, COLO4_13503, COLO4_12637, COLO4_07859, COLO4_04892 -> Sodium/calcium exchanger protein, and Insertion of tail-anchored proteins into the endoplasmic reticulum membrane
COLO4_38472, COLO4_35924, COLO4_32963, COLO4_32603, COLO4_28646, COLO4_28028, COLO4_28029, COLO4_24118, COLO4_21614, COLO4_19481, COLO4_18292, COLO4_12637, COLO4_07859 -> Insertion of tail-anchored proteins into the endoplasmic reticulum membrane, and Citrate transporter-like domain
COLO4_38472, COLO4_35924, COLO4_32963, COLO4_24118, COLO4_21614, COLO4_18292, COLO4_12637 -> ER membrane insertion complex, and Arsenical pump ATPase, ArsA/GET3
COLO4_36773, COLO4_35473, COLO4_31685, COLO4_28767, COLO4_28101, COLO4_27289, COLO4_07526, COLO4_25220, COLO4_25219, COLO4_24828, COLO4_22555, COLO4_21858, COLO4_21475, COLO4_19224, COLO4_19205, COLO4_18459, COLO4_17687, COLO4_16323, COLO4_16220, COLO4_14856, COLO4_14857, COLO4_05803, COLO4_13999, COLO4_12867, COLO4_10502, COLO4_08283, COLO4_05095, COLO4_04865 -> Mixed, incl. Structural constituent of chromatin, and At5g08430-like
COLO4_30737, COLO4_23341, COLO4_18084, COLO4_17617, COLO4_13503 -> Sodium/calcium exchanger protein
COLO4_37162, COLO4_35736, COLO4_34797, COLO4_34723, COLO4_34486, COLO4_33810, COLO4_33299, COLO4_31805, COLO4_31679, COLO4_31391, COLO4_29274, COLO4_29102, COLO4_28233, COLO4_28037, COLO4_26248, COLO4_25921, COLO4_22861, COLO4_22191, COLO4_22014, COLO4_21056, COLO4_20695, COLO4_20694, COLO4_20610, COLO4_18381, COLO4_18157, COLO4_17780, COLO4_17690, COLO4_17613, COLO4_17329, COLO4_17036, COLO4_16969, COLO4_16246, COLO4_13476, COLO4_12757, COLO4_10923, COLO4_10473, COLO4_10231, COLO4_10024, COLO4_09085, COLO4_08728, COLO4_08374, COLO4_06364, COLO4_06203, COLO4_06050, COLO4_05831, COLO4_04656, COLO4_04657 -> Mixed, incl. MAPK cascade, and GTPase complex
COLO4_31685, COLO4_07526, COLO4_25220, COLO4_25219, COLO4_24828, COLO4_19224, COLO4_19205, COLO4_17687, COLO4_05803, COLO4_13999, COLO4_08283, COLO4_05095 -> Mixed, incl. Nucleosome core, and Snf2, ATP coupling domain
COLO4_37587, COLO4_34571, COLO4_34006, COLO4_31890, COLO4_31891, COLO4_29362, COLO4_26972, COLO4_26415, COLO4_23211, COLO4_18674, COLO4_18528, COLO4_17737, COLO4_15298, COLO4_07727 -> EMC complex, and Endoplasmic reticulum calcium ion homeostasis
COLO4_34571, COLO4_26972, COLO4_18674, COLO4_15298, COLO4_07727 -> EMC complex
COLO4_07526, COLO4_25220, COLO4_19224, COLO4_17687, COLO4_05803, COLO4_08283 -> Mixed, incl. Snf2, ATP coupling domain, and Histone H4
COLO4_37587, COLO4_34006, COLO4_29362, COLO4_26415, COLO4_17737 -> Endoplasmic reticulum calcium ion homeostasis, and Nicastrin
COLO4_36078, COLO4_35406, COLO4_32637, COLO4_30997, COLO4_30999, COLO4_30785, COLO4_29567, COLO4_29566, COLO4_27507, COLO4_25420, COLO4_22776, COLO4_22058, COLO4_21962, COLO4_21115, COLO4_17683, COLO4_17610, COLO4_16768, COLO4_16717, COLO4_14535, COLO4_11605, COLO4_11510, COLO4_08037, COLO4_07908, COLO4_06947 -> Mixed, incl. E3 ubiquitin-protein ligase PUB22/23/24-like, and Branched-chain amino acid transmembrane transporter activity
COLO4_36078, COLO4_35406, COLO4_30997, COLO4_30999, COLO4_29567, COLO4_29566, COLO4_27507, COLO4_25420, COLO4_22776, COLO4_22058, COLO4_17683, COLO4_17610, COLO4_16768, COLO4_16717, COLO4_14535, COLO4_11510, COLO4_07908, COLO4_06947 -> Mixed, incl. E3 ubiquitin-protein ligase PUB22/23/24-like, and Glycolipid transfer protein domain
COLO4_29567, COLO4_29566, COLO4_16768, COLO4_14535, COLO4_11510 -> Regulation of TP53 Degradation, and Respiratory burst
COLO4_36078, COLO4_30997, COLO4_30999, COLO4_22776, COLO4_17610, COLO4_16717, COLO4_07908 -> Mixed, incl. Glycosyltransferase Family 4, and Copine, C2B domain
COLO4_32637, COLO4_30785, COLO4_21962, COLO4_21115, COLO4_11605, COLO4_08037 -> Mixed, incl. Branched-chain amino acid transmembrane transporter activity, and Mitochondrial Uncoupling
COLO4_35467, COLO4_35116, COLO4_32171, COLO4_31492, COLO4_31072, COLO4_30194, COLO4_30094, COLO4_29061, COLO4_26788, COLO4_26291, COLO4_26242, COLO4_24049, COLO4_22814, COLO4_22054, COLO4_21986, COLO4_20380, COLO4_20169, COLO4_19601, COLO4_17907, COLO4_17539, COLO4_15747, COLO4_14338, COLO4_13932, COLO4_12310, COLO4_12095, COLO4_11124, COLO4_10556, COLO4_09519, COLO4_09409, COLO4_08561, COLO4_08022, COLO4_07718, COLO4_06497, COLO4_06397, COLO4_04600, COLO4_02721, COLO4_00421 -> Mixed, incl. Tub family, and Morc, S5 domain 2-like
COLO4_35116, COLO4_32171, COLO4_31492, COLO4_30194, COLO4_26788, COLO4_26291, COLO4_22814, COLO4_22054, COLO4_20380, COLO4_20169, COLO4_19601, COLO4_17907, COLO4_17539, COLO4_15747, COLO4_14338, COLO4_13932, COLO4_12095, COLO4_11124, COLO4_10556, COLO4_09519, COLO4_09409, COLO4_08561, COLO4_08022, COLO4_07718, COLO4_06497, COLO4_06397, COLO4_02721 -> Mixed, incl. Tub family, and TBC/RABGAPs
COLO4_32171, COLO4_30194, COLO4_26788, COLO4_26291, COLO4_22814, COLO4_22054, COLO4_20380, COLO4_17907, COLO4_17539, COLO4_13932, COLO4_11124, COLO4_10556, COLO4_09519, COLO4_08561, COLO4_08022, COLO4_07718, COLO4_06497, COLO4_02721 -> Mixed, incl. Tub family, and Voltage-dependent channel domain superfamily
COLO4_30194, COLO4_26788, COLO4_26291, COLO4_22814, COLO4_17907, COLO4_17539, COLO4_11124, COLO4_09519, COLO4_08561, COLO4_08022, COLO4_07718, COLO4_06497 -> Mixed, incl. Tub family, and Voltage-dependent channel domain superfamily
COLO4_30194, COLO4_26291, COLO4_09519, COLO4_07718, COLO4_06497 -> Mixed, incl. Voltage-dependent channel domain superfamily, and VASt domain
COLO4_37162, COLO4_35736, COLO4_34797, COLO4_34723, COLO4_34486, COLO4_33810, COLO4_33299, COLO4_31679, COLO4_31391, COLO4_29274, COLO4_28233, COLO4_28037, COLO4_25921, COLO4_22861, COLO4_22191, COLO4_22014, COLO4_21056, COLO4_20695, COLO4_20694, COLO4_20610, COLO4_18381, COLO4_18157, COLO4_17780, COLO4_17613, COLO4_17329, COLO4_17036, COLO4_16969, COLO4_13476, COLO4_12757, COLO4_10923, COLO4_10231, COLO4_10024, COLO4_09085, COLO4_08728, COLO4_08374, COLO4_06364, COLO4_06203, COLO4_06050, COLO4_05831, COLO4_04656, COLO4_04657 -> Mixed, incl. MAPK cascade, and GTPase complex
COLO4_35116, COLO4_20169, COLO4_19601, COLO4_15747, COLO4_14338, COLO4_06397 -> TBC/RABGAPs, and LysM and putative peptidoglycan-binding domain-containing protein 1-4
COLO4_35467, COLO4_30094, COLO4_29061, COLO4_24049, COLO4_21986, COLO4_12310, COLO4_04600, COLO4_00421 -> Morc, S5 domain 2-like, and Regulation of iron ion transport
COLO4_37083, COLO4_36501, COLO4_36500, COLO4_30441, COLO4_20980, COLO4_18967, COLO4_18509, COLO4_18153, COLO4_15137, COLO4_14504, COLO4_14494, COLO4_14189, COLO4_06005, COLO4_04119, COLO4_00342 -> Mixed, incl. Zinc finger, A20-type, and Head development
COLO4_36501, COLO4_30441, COLO4_20980, COLO4_18967, COLO4_18509, COLO4_18153, COLO4_14504, COLO4_14494, COLO4_06005, COLO4_00342 -> Mixed, incl. Head development, and Alkyl hydroperoxide reductase subunit C/ Thiol specific antioxidant
COLO4_30441, COLO4_18967, COLO4_18153, COLO4_14494, COLO4_06005 -> Mixed, incl. Alkyl hydroperoxide reductase subunit C/ Thiol specific antioxidant, and Protein-tetrapyrrole linkage
COLO4_34559, COLO4_34009, COLO4_32853, COLO4_32270, COLO4_31663, COLO4_30955, COLO4_30892, COLO4_30893, COLO4_30855, COLO4_30854, COLO4_29932, COLO4_29581, COLO4_29209, COLO4_28737, COLO4_27337, COLO4_27293, COLO4_26984, COLO4_26391, COLO4_25760, COLO4_25250, COLO4_24845, COLO4_24399, COLO4_24398, COLO4_23561, COLO4_22271, COLO4_21263, COLO4_21262, COLO4_21201, COLO4_21200, COLO4_20205, COLO4_19112, COLO4_18974, COLO4_18834, COLO4_18289, COLO4_17798, COLO4_16974, COLO4_16238, COLO4_14616, COLO4_14680, COLO4_14632, COLO4_14571, COLO4_13468, COLO4_13407, COLO4_12169, COLO4_11449, COLO4_11109, COLO4_11108, COLO4_10722, COLO4_10392, COLO4_10070, COLO4_09274, COLO4_08795, COLO4_08556, COLO4_08540, COLO4_08010, COLO4_07327, COLO4_07166, COLO4_05260, COLO4_03798, COLO4_00308 -> Mixed, incl. E3 ubiquitin ligase RBR family, and OTU domain
COLO4_34559, COLO4_34009, COLO4_32853, COLO4_32270, COLO4_30955, COLO4_30892, COLO4_30893, COLO4_30855, COLO4_30854, COLO4_29932, COLO4_29209, COLO4_28737, COLO4_26984, COLO4_26391, COLO4_25760, COLO4_25250, COLO4_24845, COLO4_24399, COLO4_24398, COLO4_23561, COLO4_22271, COLO4_21263, COLO4_21262, COLO4_21201, COLO4_21200, COLO4_20205, COLO4_19112, COLO4_18289, COLO4_17798, COLO4_16974, COLO4_16238, COLO4_14616, COLO4_14680, COLO4_14571, COLO4_13468, COLO4_13407, COLO4_12169, COLO4_11449, COLO4_11109, COLO4_11108, COLO4_10392, COLO4_09274, COLO4_08795, COLO4_08556, COLO4_08010, COLO4_07327, COLO4_07166, COLO4_03798, COLO4_00308 -> E3 ubiquitin ligase RBR family, and OTU domain
COLO4_34559, COLO4_32853, COLO4_30955, COLO4_30892, COLO4_30893, COLO4_30855, COLO4_30854, COLO4_29932, COLO4_26391, COLO4_25760, COLO4_25250, COLO4_24399, COLO4_24398, COLO4_23561, COLO4_22271, COLO4_21263, COLO4_21262, COLO4_21201, COLO4_21200, COLO4_20205, COLO4_17798, COLO4_16974, COLO4_16238, COLO4_14680, COLO4_13468, COLO4_10392, COLO4_09274, COLO4_08795, COLO4_08556, COLO4_07327, COLO4_03798, COLO4_00308 -> E3 ubiquitin ligase RBR family, and Ubiquitin-protein ligase E3A/B/C-like
COLO4_34559, COLO4_30955, COLO4_30892, COLO4_30893, COLO4_30855, COLO4_30854, COLO4_29932, COLO4_26391, COLO4_25760, COLO4_25250, COLO4_24399, COLO4_24398, COLO4_22271, COLO4_21263, COLO4_21262, COLO4_21201, COLO4_21200, COLO4_20205, COLO4_17798, COLO4_16238, COLO4_13468, COLO4_10392, COLO4_08795, COLO4_07327 -> E3 ubiquitin ligase RBR family
COLO4_30854, COLO4_29932, COLO4_26391, COLO4_25760, COLO4_24399, COLO4_24398, COLO4_21263, COLO4_21262, COLO4_21201, COLO4_21200, COLO4_20205, COLO4_17798, COLO4_16238, COLO4_13468, COLO4_08795, COLO4_07327 -> E3 ubiquitin ligase RBR family
COLO4_30854, COLO4_29932, COLO4_26391, COLO4_24399, COLO4_21263, COLO4_21201, COLO4_21200, COLO4_20205, COLO4_17798, COLO4_13468, COLO4_07327 -> E3 ubiquitin ligase RBR family
COLO4_30854, COLO4_21263, COLO4_21201, COLO4_20205, COLO4_17798 -> E3 ubiquitin ligase RBR family
COLO4_34009, COLO4_32270, COLO4_29209, COLO4_28737, COLO4_26984, COLO4_24845, COLO4_19112, COLO4_18289, COLO4_14616, COLO4_14571, COLO4_13407, COLO4_12169, COLO4_11449, COLO4_11109, COLO4_11108, COLO4_08010, COLO4_07166 -> OTU domain, and Josephin domain DUBs
COLO4_34009, COLO4_28737, COLO4_18289, COLO4_14616, COLO4_13407, COLO4_11449, COLO4_11109, COLO4_11108, COLO4_08010, COLO4_07166 -> OTU domain
COLO4_34009, COLO4_28737, COLO4_11449, COLO4_11109, COLO4_11108 -> OTU-like cysteine protease, and Nodulin-like
